CTP biosynthesis via de novo pathway in Dolosicoccus paucivorans

Class: Pyrimidine metabolism. Proteins placed by automatic annotation (unreviewed entries).

Sub-pathway: UDP from UMP (UMPK route)
Step 1 of 1: UMP kinase (EC 2.7.4.22). Genes: pyrH (CJ205_05640, A0A1G8KM20)
  UMP + ATP = UDP + ADP [RHEA:24400]

Sub-pathway: CTP from UDP
Step 2 of 2: CTP synthase (glutamine hydrolyzing) (EC 6.3.4.2). Genes: pyrG (CJ205_03975, A0A2N6SN48)
  UTP + L-glutamine + ATP + H2O = CTP + L-glutamate + ADP + phosphate + 2 H(+) [RHEA:26426]
  UTP + NH4(+) + ATP = CTP + ADP + phosphate + 2 H(+) [RHEA:16597]
  L-glutamine + H2O = L-glutamate + NH4(+) [RHEA:15889]
